Flagellar assembly - Streptococcus sp. NPS 308
KEGG pathway strn02040
Organism: Streptococcus sp. NPS 308 (Prokaryotes > Bacteria > Bacilli > Streptococcus)
The steps and any description are KEGG's general ones. This genome's genes are matched to them by orthology.
Class: Cellular Processes > Cell motility

Genes:
* tcyA (SNAG_1755): L-cystine-binding protein TcyA precursor [K02424]
* sigA (SNAG_1160): RNA polymerase sigma factor SigA [K03086]
